A KEGG organism pathway
Organism: Melaminivora jejuensis (Prokaryotes > Bacteria > Betaproteobacteria > Melaminivora)
Derived from the reference map by orthology, which does not show that the pathway is active here.

Genes:
* LVC68_08700: TolC family protein [K12340]

This pathway is Pertussis - Melaminivora jejuensis.
KEGG pathway mje05133
Class: Human Diseases > Infectious disease: bacterial

Pertussis, also known as whooping cough, is an acute respiratory infectious disease caused by a bacteria called Bordetella Pertussis. The characteristic symptoms are paroxysmal cough, inspiratory wheezing and post-tussive vomiting. Following the inhalation of respiratory secretions from an infected individual, bacteria enter the upper respiratory tract and adhere to epithelial cells. Several adhesion factors have been implicated: the filamentous hemagglutinin (FHA), fimbriae, and pertactin (Prn). Pertussis toxin (Ptx) and adenylate cyclase toxin (ACT) have been identified so far as major protein toxins of B. pertussis. PTX is a hexameric AB5-type exotoxin. Catalytic A subunit catalyzes the ADP-ribosylation of the Gi subunits of the heterotrimeric G protein, then inhibits multiple downstream pathways. ACT is able to penetrate the cytoplasmic membrane of host cells and becomes activated through the cleavage and the binding of calmodulin (CaM). Activated ACT converts ATP to cyclic AMP and subverts cellular signaling pathways.
